Pathway: Methane metabolism - Anaerolineaceae bacterium oral taxon 439
KEGG pathway abao00680
Organism: Anaerolineaceae bacterium oral taxon 439 (Prokaryotes > Bacteria > Chloroflexota > unclassified Anaerolineaceae)
The steps and any description are KEGG's general ones. This genome's genes are matched to them by orthology.
Class: Metabolism > Energy metabolism

Methane is metabolized principally by methanotrophs and methanogens in the global carbon cycle. Methanotrophs consume methane as the only source of carbon, while methanogens produce methane as a metabolic byproduct. Methylotrophs, which are microorganisms that can obtain energy for growth by oxidizing one-carbon compounds, such as methanol and methane, are situated between methanotrophs and methanogens. Methanogens can obtain energy for growth by converting a limited number of substrates to methane under anaerobic conditions. Three types of methanogenic pathways are known: CO2 to methane, methanol to methane, and acetate to methane. Methanogens use 2-mercaptoethanesulfonate (CoM; coenzyme M) as the terminal methyl carrier in methanogenesis and have four enzymes for CoM biosynthesis. Coenzyme B-Coenzyme M heterodisulfide reductase (Hdr), requiring for the final reaction steps of methanogenic pathway, is divided into two types: cytoplasmic HdrABC in most methanogens and membrane-bound HdrED in Methanosarcina species. In methanotrophs and methyltrophs methane is oxidized to form formaldehyde, which is at the diverging point for further oxidation to CO2 for energy source and assimilation for biosynthesis. There are three pathways that convert formaldehyde to C2 or C3 compounds: serine pathway, ribulose monophosphate pathway, and xylulose monophosphate pathway. The first two pathways are found in prokaryotes and the third is found in yeast. As a special case of methylotrophs, various amines can be used as carbon sources in trimethylamine metabolism.

Formaldehyde assimilation, ribulose monophosphate pathway (module M00345, complete in this genome)
(1) D-Ribulose 5-phosphate + Formaldehyde <=> D-arabino-Hex-3-ulose 6-phosphate (R05338, EC 4.1.2.43). Catalysed by 3-hexulose-6-phosphate synthase: BEQ56_09840.
(2) D-arabino-Hex-3-ulose 6-phosphate <=> D-Fructose 6-phosphate (R05339, EC 5.3.1.27). Catalysed by 6-phospho-3-hexuloisomerase: BEQ56_09845, BEQ56_05675.
(3) D-Fructose 6-phosphate => D-Fructose 1,6-bisphosphate. ATP + D-Fructose 6-phosphate <=> ADP + D-Fructose 1,6-bisphosphate (R00756, EC 2.7.1.11). Catalysed by 6-phosphofructokinase 1: BEQ56_10765; ATP-dependent phosphofructokinase / diphosphate-dependent phosphofructokinase: BEQ56_03800, BEQ56_07050.
(4) D-Fructose 1,6-bisphosphate <=> D-Glyceraldehyde 3-phosphate. D-Fructose 1,6-bisphosphate <=> Glycerone phosphate + D-Glyceraldehyde 3-phosphate (R01068, EC 4.1.2.13). Catalysed by fructose-bisphosphate aldolase, class II: BEQ56_00885, BEQ56_10315, kbaY (BEQ56_11340), BEQ56_11830, BEQ56_03795.

Serine biosynthesis, glycerate-3P => serine (module M00020, partly present)
(1) 3-Phospho-D-glycerate => 3-Phosphonooxypyruvate. 3-Phospho-D-glycerate + NAD+ <=> 3-Phosphonooxypyruvate + NADH + H+ (R01513, EC 1.1.1.95). Catalysed by D-3-phosphoglycerate dehydrogenase / 2-oxoglutarate reductase: BEQ56_07695.
(2) 3-Phosphonooxypyruvate => O-Phospho-L-serine. O-Phospho-L-serine + 2-Oxoglutarate <=> 3-Phosphonooxypyruvate + L-Glutamate (R04173, EC 2.6.1.52). Catalysed by phosphoserine aminotransferase: BEQ56_07690.
(3) O-Phospho-L-serine => L-Serine. Reaction R00582. No gene is listed for this step.

Further reactions
- Glycine => L-Serine. 5,10-Methylenetetrahydrofolate + Glycine + H2O <=> Tetrahydrofolate + L-Serine (R00945, EC 2.1.2.1). Catalysed by glycine hydroxymethyltransferase: BEQ56_09100.
- Hydroxypyruvate => D-Glycerate. D-Glycerate + NAD+ <=> Hydroxypyruvate + NADH + H+ (R01388, EC 1.1.1.29). Catalysed by glycerate dehydrogenase: BEQ56_08510.
- D-Glycerate => 2-Phospho-D-glycerate. D-Glycerate + ATP <=> 2-Phospho-D-glycerate + ADP (R08572, EC 2.7.1.165). Catalysed by glycerate 2-kinase: BEQ56_01625.
- 2-Phospho-D-glycerate <=> Phosphoenolpyruvate. 2-Phospho-D-glycerate <=> Phosphoenolpyruvate + H2O (R00658, EC 4.2.1.11). Catalysed by enolase 1/2/3: BEQ56_11525.
- Acetate <=> Acetyl-CoA. ATP + Acetate + CoA <=> AMP + Diphosphate + Acetyl-CoA (R00235, EC 6.2.1.1). Catalysed by acetyl-CoA synthetase: BEQ56_00165.
- (2R)-O-Phospho-3-sulfolactate => (2R)-3-Sulfolactate. (2R)-O-Phospho-3-sulfolactate + H2O <=> (2R)-3-Sulfolactate + Orthophosphate (R05789, EC 3.1.3.71). Catalysed by 2-phosphosulfolactate phosphatase: BEQ56_11010.
- D-Fructose 1,6-bisphosphate => D-Fructose 6-phosphate. D-Fructose 1,6-bisphosphate + H2O <=> D-Fructose 6-phosphate + Orthophosphate (R00762, EC 3.1.3.11). Catalysed by fructose-1,6-bisphosphatase III: BEQ56_01250.
- L-Serine => 5,10-Methylenetetrahydromethanopterin. L-Serine + 5,6,7,8-Tetrahydromethanopterin <=> 5,10-Methylenetetrahydromethanopterin + Glycine + H2O (R09099, EC 2.1.2.1). Catalysed by glycine hydroxymethyltransferase: BEQ56_09100.
- 2-Phospho-D-glycerate <=> 3-Phospho-D-glycerate (R01518, EC 5.4.2.11, 5.4.2.12). Catalysed by 2,3-bisphosphoglycerate-independent phosphoglycerate mutase: BEQ56_00370; 2,3-bisphosphoglycerate-dependent phosphoglycerate mutase: BEQ56_07670.

Compounds on the reference map, across all species
CO2; Pyruvate; Acetyl-CoA; Acetate; Oxaloacetate; Glycine; Glyoxylate; Formate; L-Serine; Formaldehyde; Phosphoenolpyruvate; L-Tyrosine; D-Fructose 6-phosphate; Tetrahydrofolate; Glycerone phosphate; D-Glyceraldehyde 3-phosphate; Methanol; 5,10-Methylenetetrahydrofolate; (S)-Malate; Hydroxypyruvate; Glycerone; 3-Phospho-D-glycerate; D-Ribulose 5-phosphate; Methylamine; Acetyl phosphate; D-Xylulose 5-phosphate; CO; D-Glycerate; 2-Oxoadipate; D-Fructose 1,6-bisphosphate; Tyramine; Dimethylamine; Trimethylamine; Sulfoacetaldehyde; 2-Phospho-D-glycerate; Methanofuran; Coenzyme F420; Formylmethanofuran; O-Phospho-L-serine; S-Formylglutathione; N-Methyl-L-glutamate; Reduced coenzyme F420; Trimethylamine N-oxide; 5,6,7,8-Tetrahydromethanopterin; 5-Formyl-5,6,7,8-tetrahydromethanopterin; Methane; 3-Phosphonooxypyruvate; Coenzyme M; 2-(Methylthio)ethanesulfonate; 5,10-Methenyltetrahydromethanopterin; L-Malyl-CoA; 5,10-Methylenetetrahydromethanopterin; 5-Methyl-5,6,7,8-tetrahydromethanopterin; Coenzyme B; 5-Amino-6-(1-D-ribitylamino)uracil; Coenzyme M 7-mercaptoheptanoylthreonine-phosphate heterodisulfide; 3-Sulfopyruvate; D-arabino-Hex-3-ulose 6-phosphate; (2R)-O-Phospho-3-sulfolactate; (2R)-3-Sulfolactate; S-(Hydroxymethyl)glutathione; (R)-(Homo)2-citrate; 2-Oxopimelate; 2-Oxosuberate; 7-Oxoheptanoic acid; 7-Mercaptoheptanoic acid; 7-Mercaptoheptanoylthreonine; (-)-threo-Iso(homo)2-citrate; (R)-(Homo)3-citrate; (-)-threo-Iso(homo)3-citrate; 5-Methyl-H4SPT; Tetrahydrosarcinapterin; Coenzyme F420-3; Coenzyme F420-1; Coenzyme F420-0; 7,8-Didemethyl-8-hydroxy-5-deazariboflavin; (2S)-Lactyl-2-diphospho-5'-guanosine; (2S)-2-Phospholactate; cis-(Homo)2-aconitate; cis-(Homo)3-aconitate; gamma-Glutamyltyramine; (5-Formylfuran-3-yl)methyl phosphate; [5-(Aminomethyl)furan-3-yl]methyl phosphate; [5-(Aminomethyl)furan-3-yl]methyl diphosphate; (4-{4-[2-(gamma-L-Glutamylamino)ethyl]phenoxymethyl}furan-2-yl)methanamine; 5-Amino-5-(4-hydroxybenzyl)-6-(D-ribitylimino)-5,6-dihydrouracil; Dehydro coenzyme F420-0; Enolpyruvoyl-2-diphospho-5'-guanosine

Modules complete in this genome
- Formaldehyde assimilation, ribulose monophosphate pathway (M00345)

Related pathways
- Glycolysis / Gluconeogenesis; Pentose phosphate pathway; Glycine, serine and threonine metabolism; Lysine biosynthesis; Glyoxylate and dicarboxylate metabolism; Other carbon fixation pathways; Riboflavin metabolism; Folate biosynthesis; Nitrogen metabolism; Sulfur metabolism
